S-adenosyl-L-methionine biosynthesis in Bhargavaea ginsengi

Class: Amino-acid biosynthesis. Proteins placed by automatic annotation (unreviewed entries).

Sub-pathway: S-adenosyl-L-methionine from L-methionine
Step 1 of 1: methionine adenosyltransferase (EC 2.5.1.6). Genes: metK (SAMN04488127_1688, A0A1H6XZQ6)
  L-methionine + ATP + H2O = S-adenosyl-L-methionine + phosphate + diphosphate [RHEA:21080]
